Bacterial secretion system - Erythrobacter neustonensis
KEGG pathway pns03070
Organism: Erythrobacter neustonensis (Prokaryotes > Bacteria > Alphaproteobacteria > Erythrobacter)
Projected from a reference pathway through KEGG orthologs, so not all of it need apply to this organism.
Class: Environmental Information Processing > Membrane transport

Genes:
- A9D12_04615: hypothetical protein [K12340]
- A9D12_10375: protein-export membrane protein SecD [K03072]
- A9D12_10380: protein-export membrane protein SecF [K03074]
- A9D12_06575: preprotein translocase subunit SecE [K03073]
- A9D12_12490: preprotein translocase subunit SecG [K03075]
- A9D12_13790: preprotein translocase subunit SecY [K03076]
- A9D12_10370: preprotein translocase subunit YajC [K03210]
- A9D12_02555: membrane protein insertase YidC [K03217]
- A9D12_11100: preprotein translocase subunit SecA [K03070; EC 7.4.2.8]
- A9D12_10630: signal recognition particle-docking protein FtsY [K03110]
- A9D12_02385: protein-export chaperone SecB [K03071]
- A9D12_13310: signal recognition particle protein [K03106; EC 3.6.5.4]
- A9D12_08690: hypothetical protein [K03116]
- A9D12_08695: twin arginine-targeting protein translocase TatB [K03117]
- A9D12_08700: twin arginine-targeting protein translocase TatC [K03118]
- A9D12_01180: type VI secretion protein [K03197]
- A9D12_01175: type VI secretion protein [K03198]
- A9D12_01160: type VI secretion protein [K03204]
- A9D12_01165: type VI secretion protein [K03201]
- A9D12_01155: type VI secretion protein [K03195]
- A9D12_01170: type VI secretion protein [K03199; EC 7.4.2.8]
- A9D12_01150: P-type DNA transfer ATPase VirB11 [K03196; EC 7.4.2.8]
